Thiamine diphosphate biosynthesis in Chryseobacterium aquifrigidense

Class: Cofactor biosynthesis. Proteins placed by automatic annotation (unreviewed entries).

Sub-pathway: thiamine phosphate from 4-amino-2-methyl-5-diphosphomethylpyrimidine and 4-methyl-5-(2-phosphoethyl)-thiazole
Step 1 of 1: thiamine phosphate synthase (EC 2.5.1.3). Genes: thiE (FB551_4385, A0A543E4J7)
  4-methyl-5-(2-phosphooxyethyl)-thiazole + 4-amino-2-methyl-5-(diphosphooxymethyl)pyrimidine + H(+) = thiamine phosphate + diphosphate [RHEA:22328]
  2-(2-carboxy-4-methylthiazol-5-yl)ethyl phosphate + 4-amino-2-methyl-5-(diphosphooxymethyl)pyrimidine + 2 H(+) = thiamine phosphate + CO2 + diphosphate [RHEA:47848]
  2-[(2R,5Z)-2-carboxy-4-methylthiazol-5(2H)-ylidene]ethyl phosphate + 4-amino-2-methyl-5-(diphosphooxymethyl)pyrimidine + 2 H(+) = thiamine phosphate + CO2 + diphosphate [RHEA:47844]

Sub-pathway: thiamine diphosphate from thiamine phosphate
Step 1 of 1: thiamine-phosphate kinase (EC 2.7.4.16). Genes: thiL (FB551_3334, A0A543EBR0)
  thiamine phosphate + ATP = thiamine diphosphate + ADP [RHEA:15913]

Not placed at a step:
Member: phosphomethylpyrimidine synthase (EC 4.1.99.17). Genes: thiC (FB551_4388, A0A543E4J8)
  5-amino-1-(5-phospho-beta-D-ribosyl)imidazole + S-adenosyl-L-methionine = 4-amino-2-methyl-5-(phosphooxymethyl)pyrimidine + CO + 5'-deoxyadenosine + formate + L-methionine + 3 H(+) [RHEA:24840]
Member: thiazole synthase (EC 2.8.1.10). Genes: thiG (FB551_4384, A0A543E4L8)
  [ThiS sulfur-carrier protein]-C-terminal-Gly-aminoethanethioate + 2-iminoacetate + 1-deoxy-D-xylulose 5-phosphate = [ThiS sulfur-carrier protein]-C-terminal Gly-Gly + 2-[(2R,5Z)-2-carboxy-4-methylthiazol-5(2H)-ylidene]ethyl phosphate + 2 H2O + H(+) [RHEA:26297]
